A KEGG organism pathway
Organism: Paraprevotella clara (Prokaryotes > Bacteria > Bacteroidota > Paraprevotella)
Projected from a reference pathway through KEGG orthologs, so not all of it need apply to this organism.

Reactions
- L-Tyrosine <=> 3-(4-Hydroxyphenyl)pyruvate. L-Tyrosine + 2-Oxoglutarate <=> 3-(4-Hydroxyphenyl)pyruvate + L-Glutamate (R00734, EC 2.6.1.1, 2.6.1.9). Catalysed by aspartate aminotransferase: PC1C4_09680, PC1C4_19360; histidinol-phosphate aminotransferase: hisC (PC1C4_16320).

Name of this pathway: Tyrosine metabolism - Paraprevotella clara
KEGG pathway pclr00350
Class: Metabolism > Amino acid metabolism
